RNA biosynthesis > RNA polymerase II-dependent transcription > RNA polymerase-II phosphorylation/dephosphorylation > CTDK-I protein kinase complex > catalytic component CDKC-1/CTK1
Zostera marina, MapMan bin assignment (PLAZA 5.0)

Identifier: 15.3.2.1.1
Parent bin: RNA biosynthesis > RNA polymerase II-dependent transcription > RNA polymerase-II phosphorylation/dephosphorylation > CTDK-I protein kinase complex

Genes assigned to this bin (2):
- Zosma03g34030
- Zosma06g04430
